Organism: Bifidobacterium eulemuris. Proteins placed by automatic annotation (unreviewed entries).

Member: aconitate hydratase (EC 4.2.1.3). Genes: acnA (BE0216_11620, A0A261G7P1)
  citrate = D-threo-isocitrate [RHEA:10336]
Member: 3-isopropylmalate dehydratase (EC 4.2.1.33). Genes: leuC (BE0216_08725, A0A261G014)
  (2R,3S)-3-isopropylmalate = (2S)-2-isopropylmalate [RHEA:32287]

Pathway: propanoate degradation (organic acid metabolism) in Bifidobacterium eulemuris.
